MapMan bin: Photosynthesis > photophosphorylation > cytochrome b6/f complex > assembly > assembly factor (DAC)
Species: Brassica oleracea
Database: MapMan bin assignment (PLAZA 5.0)
Identifier: 1.1.2.9.6
Parent bin: Photosynthesis > photophosphorylation > cytochrome b6/f complex > assembly

Genes assigned to this bin (1):
- BolC5t33573H
